Pathway: Pentose and glucuronate interconversions - Bacillus xiamenensis
KEGG pathway bxi00040
Organism: Bacillus xiamenensis (Prokaryotes > Bacteria > Bacilli > Bacillus)
Derived from the reference map by orthology, which does not show that the pathway is active here.
Class: Metabolism > Carbohydrate metabolism

[Galacturonate degradation, bacteria, galacturonate => pyruvate + glyceraldehyde-3P (module M00631, complete in this genome)]
1. D-Galacturonate <=> D-Tagaturonate (R01983, EC 5.3.1.12). Catalysed by glucuronate isomerase: BK049_12105.
2. D-Tagaturonate => D-Altronate. D-Altronate + NAD+ <=> D-Tagaturonate + NADH + H+ (R02555, EC 1.1.1.58). Catalysed by tagaturonate reductase: BK049_12115.
3. D-Altronate => 2-Dehydro-3-deoxy-D-gluconate. D-Altronate <=> 2-Dehydro-3-deoxy-D-gluconate + H2O (R01540, EC 4.2.1.7). Catalysed by altronate hydrolase: BK049_12120.
4. 2-Dehydro-3-deoxy-D-gluconate <=> 2-Dehydro-3-deoxy-6-phospho-D-gluconate. ATP + 2-Dehydro-3-deoxy-D-gluconate <=> ADP + 2-Dehydro-3-deoxy-6-phospho-D-gluconate (R01541, EC 2.7.1.45). Catalysed by 2-dehydro-3-deoxygluconokinase: BK049_10650.
5. 2-Dehydro-3-deoxy-6-phospho-D-gluconate <=> Pyruvate + D-Glyceraldehyde 3-phosphate. 2-Dehydro-3-deoxy-6-phospho-D-gluconate <=> D-Glyceraldehyde 3-phosphate + Pyruvate (R05605, EC 4.1.2.14). Catalysed by 2-dehydro-3-deoxyphosphogluconate aldolase / (4S)-4-hydroxy-2-oxoglutarate aldolase: BK049_10655.

[Further reactions]
UDP-glucose <=> UDP-glucuronate. UDP-glucose + H2O + 2 NAD+ <=> UDP-glucuronate + 2 NADH + 2 H+ (R00286, EC 1.1.1.22). Catalysed by UDPglucose 6-dehydrogenase: BK049_10490, BK049_10805.
Xylitol <=> D-Xylulose. Xylitol + NAD+ <=> D-Xylulose + NADH + H+ (R01896, EC 1.1.1.14). Catalysed by L-iditol 2-dehydrogenase: BK049_02145.
Pectin => Pectate. Pectin + n H2O <=> n Methanol + Pectate (R02362, EC 3.1.1.11). Catalysed by pectinesterase: BK049_17840.
D-Glucose 1-phosphate => UDP-glucose. UTP + D-Glucose 1-phosphate <=> Diphosphate + UDP-glucose (R00289, EC 2.7.7.9). Catalysed by UTP--glucose-1-phosphate uridylyltransferase: BK049_10745, BK049_17875.
D-Glucuronate <=> D-Fructuronate (R01482, EC 5.3.1.12). Catalysed by glucuronate isomerase: BK049_12105.
D-Mannonate <=> 2-Dehydro-3-deoxy-D-gluconate. D-Mannonate <=> 2-Dehydro-3-deoxy-D-gluconate + H2O (R05606, EC 4.2.1.8). Catalysed by mannonate dehydratase: BK049_09255; mannonate dehydratase: BK049_07230.
Pectate => 4-(4-Deoxy-alpha-D-gluc-4-enuronosyl)-D-galacturonate. Pectate <=> 4-(4-Deoxy-alpha-D-gluc-4-enuronosyl)-D-galacturonate + Pectate (R02361, EC 4.2.2.2). Catalysed by pectate lyase: BK049_09375, BK049_11025.
5-Dehydro-4-deoxy-D-glucuronate <=> (4S)-4,6-Dihydroxy-2,5-dioxohexanoate (R04383, EC 5.3.1.17). Catalysed by 4-deoxy-L-threo-5-hexosulose-uronate ketol-isomerase: BK049_10640.
2-Dehydro-3-deoxy-D-gluconate <=> (4S)-4,6-Dihydroxy-2,5-dioxohexanoate. 2-Dehydro-3-deoxy-D-gluconate + NAD+ <=> (4S)-4,6-Dihydroxy-2,5-dioxohexanoate + NADH + H+ (R01542, EC 1.1.1.127). Catalysed by 2-dehydro-3-deoxy-D-gluconate 5-dehydrogenase: BK049_07220, BK049_10635.
D-Ribulose 5-phosphate <=> D-Xylulose 5-phosphate (R01529, EC 5.1.3.1). Catalysed by ribulose-phosphate 3-epimerase: BK049_00685.

[Modules complete in this genome]
Galacturonate degradation, bacteria, galacturonate => pyruvate + glyceraldehyde-3P (M00631)
